# Sulfur relay system - Ferrigenium kumadai
KEGG pathway fku04122
Organism: Ferrigenium kumadai (Prokaryotes > Bacteria > Betaproteobacteria > Ferrigenium)
Genes are placed on KEGG's reference pathway by orthology. The organism may not use every step.
Class: Genetic Information Processing > Folding, sorting and degradation

[Interactions and regulation (reference wiring, genes placed by orthology)]
  iscS/FGKAn22_10400 [iscS] activates FGKAn22_17130 [tusA].
  iscS/FGKAn22_10400 [iscS] activates thiF.

[Genes]
  iscS (FGKAn22_06810): cysteine desulfurase IscS [K04487; EC 2.8.1.7]
  FGKAn22_10400: cysteine desulfurase NifS [K04487; EC 2.8.1.7]
  FGKAn22_17130: hypothetical protein [K04085; EC 2.8.1.-]
  mnmA (FGKAn22_16800): tRNA-specific 2-thiouridylase MnmA [K00566; EC 2.8.1.13]
  thiF (FGKAn22_01930): adenylyltransferase [K21029; EC 2.7.7.80]
  FGKAn22_20640: thiamine biosynthesis protein ThiS [K03154]
